Siroheme biosynthesis in Natrinema salifodinae

Class: Porphyrin-containing compound metabolism. Proteins placed by automatic annotation (unreviewed entries).

Sub-pathway: sirohydrochlorin from precorrin-2
Step 1 of 1: precorrin-2 dehydrogenase (EC 1.3.1.76). Genes: SAMN05216285_2603 (A0A1I0PIS5)
  precorrin-2 + NAD(+) = sirohydrochlorin + NADH + 2 H(+) [RHEA:15613]
